Propanoate degradation in Providencia burhodogranariea DSM 19968

Class: Organic acid metabolism. Proteins placed by automatic annotation (unreviewed entries).

Member: aconitate hydratase (EC 4.2.1.3); 2-methylcitrate dehydratase (EC 4.2.1.79). Genes: prpD (OOA_01847, K8WXX5)
  citrate = D-threo-isocitrate [RHEA:10336]
  (2S,3S)-2-methylcitrate = 2-methyl-cis-aconitate + H2O [RHEA:17725]
Member: aconitate hydratase (EC 4.2.1.3); 2-methylisocitrate dehydratase (EC 4.2.1.99). Genes: OOA_01642 (K8WVW4)
  citrate = D-threo-isocitrate [RHEA:10336]
  (2S,3R)-3-hydroxybutane-1,2,3-tricarboxylate = 2-methyl-cis-aconitate + H2O [RHEA:17941]
Member: methylisocitrate lyase (EC 4.1.3.30). Genes: prpB (OOA_01857, K8WVZ6)
  (2S,3R)-3-hydroxybutane-1,2,3-tricarboxylate = pyruvate + succinate [RHEA:16809]
